Organism: Pseudarcicella hirudinis. Proteins placed by automatic annotation (unreviewed entries).

Sub-pathway: GMP from XMP (L-Gln route)
Step 1 of 1: GMP synthase (glutamine-hydrolyzing) (EC 6.3.5.2). Genes: guaA (SAMN04515674_104331, A0A1I5RZV5)
  XMP + L-glutamine + ATP + H2O = GMP + L-glutamate + AMP + diphosphate + 2 H(+) [RHEA:11680]

Pathway: GMP biosynthesis (purine metabolism) in Pseudarcicella hirudinis.
